Organism: Burkholderia puraquae. Proteins placed by automatic annotation (unreviewed entries).

Sub-pathway: isopentenyl diphosphate from 1-deoxy-D-xylulose 5-phosphate
Step 1 of 6: 1-deoxy-D-xylulose-5-phosphate reductoisomerase (EC 1.1.1.267). Genes: dxr (B7G54_12395, A0A1X1PIG0)
  2-C-methyl-D-erythritol 4-phosphate + NADP(+) = 1-deoxy-D-xylulose 5-phosphate + NADPH + H(+) [RHEA:13717]
Step 2 of 6: 2-C-methyl-D-erythritol 4-phosphate cytidylyltransferase (EC 2.7.7.60). Genes: ispD (B7G54_12745, A0A1X1PIP9)
  2-C-methyl-D-erythritol 4-phosphate + CTP + H(+) = 4-CDP-2-C-methyl-D-erythritol + diphosphate [RHEA:13429]
Step 3 of 6: 4-(cytidine 5'-diphospho)-2-C-methyl-D-erythritol kinase (EC 2.7.1.148). Genes: ispE (B7G54_29085, A0A1X1P9Y3)
  4-CDP-2-C-methyl-D-erythritol + ATP = 4-CDP-2-C-methyl-D-erythritol 2-phosphate + ADP + H(+) [RHEA:18437]
Step 4 of 6: 2-C-methyl-D-erythritol 2,4-cyclodiphosphate synthase (EC 4.6.1.12). Genes: ispF (B7G54_12750, A0A1X1PIK1)
  4-CDP-2-C-methyl-D-erythritol 2-phosphate = 2-C-methyl-D-erythritol 2,4-cyclic diphosphate + CMP [RHEA:23864]
Step 5 of 6: (E)-4-hydroxy-3-methylbut-2-enyl-diphosphate synthase (flavodoxin) (EC 1.17.7.3). Genes: ispG (B7G54_13520, A0A1X1PJ17)
  (2E)-4-hydroxy-3-methylbut-2-enyl diphosphate + oxidized [flavodoxin] + H2O + 2 H(+) = 2-C-methyl-D-erythritol 2,4-cyclic diphosphate + reduced [flavodoxin] [RHEA:43604]
Step 6 of 6: 4-hydroxy-3-methylbut-2-enyl diphosphate reductase (EC 1.17.7.4). Genes: ispH (B7G54_05140, A0A1X1PLX6)
  isopentenyl diphosphate + 2 oxidized [2Fe-2S]-[ferredoxin] + H2O = (2E)-4-hydroxy-3-methylbut-2-enyl diphosphate + 2 reduced [2Fe-2S]-[ferredoxin] + 2 H(+) [RHEA:24488]
  dimethylallyl diphosphate + 2 oxidized [2Fe-2S]-[ferredoxin] + H2O = (2E)-4-hydroxy-3-methylbut-2-enyl diphosphate + 2 reduced [2Fe-2S]-[ferredoxin] + 2 H(+) [RHEA:24825]
Step 6 of 6: 4-hydroxy-3-methylbut-2-enyl diphosphate reductase (EC 1.17.7.4). Genes: ispH (B7G54_22635, A0A1X1PD56)
  dimethylallyl diphosphate + 2 oxidized [2Fe-2S]-[ferredoxin] + H2O = (2E)-4-hydroxy-3-methylbut-2-enyl diphosphate + 2 reduced [2Fe-2S]-[ferredoxin] + 2 H(+) [RHEA:24825]
  isopentenyl diphosphate + 2 oxidized [2Fe-2S]-[ferredoxin] + H2O = (2E)-4-hydroxy-3-methylbut-2-enyl diphosphate + 2 reduced [2Fe-2S]-[ferredoxin] + 2 H(+) [RHEA:24488]

Pathway: isopentenyl diphosphate biosynthesis via DXP pathway (isoprenoid biosynthesis) in Burkholderia puraquae.
